Target: Or8k16b
Organism: Rattus norvegicus (translated from human by orthology)
Evidence: text mining, prediction, high-throughput screens or automatic expansion of pathway diagrams; not curated as such by hand
Identifier: D4ACY8

Text-mined or predicted regulation:
- Transcription factors without a cited paper, each regulates transcription of Or8k16b: Egr1 [PAZAR, DoRothEA confidence D]